Pathway: Glyoxylate and dicarboxylate metabolism - Natronorubrum aibiense
KEGG pathway nas00630
Organism: Natronorubrum aibiense (Prokaryotes > Archaea > Methanobacteriota > Natronorubrum)
Projected from a reference pathway through KEGG orthologs, so not all of it need apply to this organism.
Class: Metabolism > Carbohydrate metabolism

Methylaspartate cycle (module M00740, complete in this genome):
(1) Oxaloacetate + Acetyl-CoA <=> Citrate. Citrate + CoA <=> Acetyl-CoA + H2O + Oxaloacetate (R00351, EC 2.3.3.1). Catalysed by citrate synthase: GCU68_02295.
(2) Citrate <=> cis-Aconitate. Citrate <=> cis-Aconitate + H2O (R01325, EC 4.2.1.3). Catalysed by aconitate hydratase: acnA (GCU68_14080), GCU68_08520, acnA (GCU68_17770).
(3) cis-Aconitate <=> Isocitrate. Isocitrate <=> cis-Aconitate + H2O (R01900, EC 4.2.1.3). Catalysed by aconitate hydratase: acnA, GCU68_08520.
(4) Isocitrate => Oxalosuccinate. Isocitrate + NADP+ <=> Oxalosuccinate + NADPH + H+ (R01899, EC 1.1.1.42). Catalysed by isocitrate dehydrogenase: icd (GCU68_03295).
(5) Oxalosuccinate => 2-Oxoglutarate. Oxalosuccinate <=> 2-Oxoglutarate + CO2 (R00268, EC 1.1.1.42). Catalysed by isocitrate dehydrogenase: icd.
(6) 2-Oxoglutarate => L-Glutamate. L-Glutamate + NADP+ + H2O <=> 2-Oxoglutarate + Ammonia + NADPH + H+ (R00248, EC 1.4.1.3). Catalysed by glutamate dehydrogenase (NAD(P)+): GCU68_01340, GCU68_12250, GCU68_12265.
(7) L-Glutamate => L-threo-3-Methylaspartate. L-threo-3-Methylaspartate <=> L-Glutamate (R00262, EC 5.4.99.1). Catalysed by methylaspartate mutase sigma subunit: GCU68_02000, GCU68_13745; methylaspartate mutase epsilon subunit: GCU68_13740.
(8) L-threo-3-Methylaspartate => Mesaconate. L-threo-3-Methylaspartate <=> Mesaconate + Ammonia (R03696, EC 4.3.1.2). Catalysed by methylaspartate ammonia-lyase: GCU68_13735.
(9) Mesaconate => 2-Methylfumaryl-CoA. Succinyl-CoA + Mesaconate <=> Succinate + 2-Methylfumaryl-CoA (R10904, EC 2.8.3.26). Catalysed by succinyl-CoA:mesaconate CoA transferase: GCU68_13750.
(10) 2-Methylfumaryl-CoA => L-erythro-3-Methylmalyl-CoA. L-erythro-3-Methylmalyl-CoA <=> 2-Methylfumaryl-CoA + H2O (R05076, EC 4.2.1.148). Catalysed by 2-methylfumaryl-CoA hydratase: GCU68_13730.
(11) L-erythro-3-Methylmalyl-CoA => Glyoxylate. Propanoyl-CoA + Glyoxylate <=> L-erythro-3-Methylmalyl-CoA (R00934, EC 4.1.3.24). Catalysed by beta-methylmalyl-CoA/(S)-malyl-CoA lyase: GCU68_13725.
(12) Glyoxylate + Acetyl-CoA <=> L-Malyl-CoA. L-Malyl-CoA <=> Acetyl-CoA + Glyoxylate (R00473, EC 4.1.3.24). Catalysed by bifunctional (S)-malyl-CoA lyase/thioesterase: GCU68_18820.
(13) L-Malyl-CoA => (S)-Malate. L-Malyl-CoA + H2O <=> (S)-Malate + CoA (R10612, EC 3.1.2.30). Catalysed by bifunctional (S)-malyl-CoA lyase/thioesterase: GCU68_18820.
(14) (S)-Malate <=> Oxaloacetate. (S)-Malate + NAD+ <=> Oxaloacetate + NADH + H+ (R00342, EC 1.1.1.37). Catalysed by malate dehydrogenase: GCU68_06035.

Propanoyl-CoA metabolism, propanoyl-CoA => succinyl-CoA (module M00741, complete in this genome):
(1) Propanoyl-CoA => (S)-Methylmalonyl-CoA. ATP + Propanoyl-CoA + HCO3- <=> ADP + Orthophosphate + (S)-Methylmalonyl-CoA (R01859, EC 6.4.1.3). Catalysed by acetyl-CoA/propionyl-CoA/long-chain acyl-CoA carboxylase, biotin carboxylase, biotin carboxyl carrier protein: GCU68_15425, GCU68_20970, GCU68_06280; acetyl-CoA/propionyl-CoA carboxylase carboxyl transferase subunit: GCU68_15395; acetyl-CoA/propionyl-CoA carboxylase, PccX subunit: GCU68_15400.
(2) (S)-Methylmalonyl-CoA => (R)-Methylmalonyl-CoA. (R)-Methylmalonyl-CoA <=> (S)-Methylmalonyl-CoA (R02765, EC 5.1.99.1). Catalysed by methylmalonyl-CoA/ethylmalonyl-CoA epimerase: GCU68_16840, mce (GCU68_14420).
(3) (R)-Methylmalonyl-CoA <=> Succinyl-CoA (R00833, EC 5.4.99.2). Catalysed by methylmalonyl-CoA mutase, N-terminal domain: GCU68_14405, GCU68_20450; methylmalonyl-CoA mutase, C-terminal domain: GCU68_10450, GCU68_20460.

Further reactions:
* Acetyl-CoA => Acetoacetyl-CoA. 2 Acetyl-CoA <=> CoA + Acetoacetyl-CoA (R00238, EC 2.3.1.9). Catalysed by acetyl-CoA C-acetyltransferase: GCU68_15480, GCU68_10430, GCU68_19425, GCU68_19440, GCU68_20740, GCU68_20405, GCU68_06700.
* (R)-3-Hydroxybutanoyl-CoA => Crotonoyl-CoA. (R)-3-Hydroxybutanoyl-CoA <=> Crotonoyl-CoA + H2O (R03027, EC 4.2.1.55). Catalysed by 3-hydroxybutyryl-CoA dehydratase: GCU68_00520, GCU68_10990.
* (2S)-Ethylmalonyl-CoA <=> (2R)-Ethylmalonyl-CoA (R09979, EC 5.1.99.1). Catalysed by methylmalonyl-CoA/ethylmalonyl-CoA epimerase: GCU68_16840, mce.
* D-Ribulose 1,5-bisphosphate => 2-Phosphoglycolate + 3-Phospho-D-glycerate. D-Ribulose 1,5-bisphosphate + Oxygen <=> 3-Phospho-D-glycerate + 2-Phosphoglycolate (R03140, EC 4.1.1.39). Catalysed by ribulose-bisphosphate carboxylase large chain: rbcL (GCU68_14185).
* 2-Phosphoglycolate => Glycolate. 2-Phosphoglycolate + H2O <=> Glycolate + Orthophosphate (R01334, EC 3.1.3.18). Catalysed by phosphoglycolate phosphatase: GCU68_09115; phosphoglycolate phosphatase: GCU68_01260.
* Glyoxylate + L-Glutamate => 2-Oxoglutarate + Glycine. Glycine + 2-Oxoglutarate <=> Glyoxylate + L-Glutamate (R00372, EC 2.6.1.44). Catalysed by alanine-glyoxylate transaminase / serine-glyoxylate transaminase / serine-pyruvate transaminase: GCU68_14850.
* Glyoxylate => Glycine. L-Alanine + Glyoxylate <=> Pyruvate + Glycine (R00369, EC 2.6.1.44). Catalysed by alanine-glyoxylate transaminase / serine-glyoxylate transaminase / serine-pyruvate transaminase: GCU68_14850.
* Glycine => L-Serine. 5,10-Methylenetetrahydrofolate + Glycine + H2O <=> Tetrahydrofolate + L-Serine (R00945, EC 2.1.2.1). Catalysed by glycine hydroxymethyltransferase: GCU68_14170, GCU68_06390.
* L-Serine + Glyoxylate <=> Hydroxypyruvate + Glycine (R00588, EC 2.6.1.45). Catalysed by alanine-glyoxylate transaminase / serine-glyoxylate transaminase / serine-pyruvate transaminase: GCU68_14850.
* Glycine => Ammonia. Glycine + Tetrahydrofolate + NAD+ <=> 5,10-Methylenetetrahydrofolate + Ammonia + CO2 + NADH + H+ (R01221, EC 1.4.1.27). Catalysed by glycine cleavage system P protein (glycine dehydrogenase) subunit 1: GCU68_16400; glycine cleavage system P protein (glycine dehydrogenase) subunit 2: GCU68_16405; dihydrolipoyl dehydrogenase: lpdA (GCU68_07600); glycine cleavage system T protein (aminomethyltransferase): gcvT (GCU68_14250), GCU68_08140; glycine cleavage system H protein: gcvH (GCU68_14245).
* L-Glutamate => L-Glutamine. ATP + L-Glutamate + Ammonia <=> ADP + Orthophosphate + L-Glutamine (R00253, EC 6.3.1.2). Catalysed by glutamine synthetase: glnA (GCU68_02250), GCU68_18600, glnA (GCU68_20610).
* L-Glutamine + 2-Oxoglutarate => L-Glutamate. 2 L-Glutamate + 2 Oxidized ferredoxin <=> L-Glutamine + 2-Oxoglutarate + 2 Reduced ferredoxin + 2 H+ (R00021, EC 1.4.7.1). Catalysed by glutamate synthase (ferredoxin): gltB (GCU68_02815).
* D-Glycerate => 2-Phospho-D-glycerate. D-Glycerate + ATP <=> 2-Phospho-D-glycerate + ADP (R08572, EC 2.7.1.165). Catalysed by glycerate 2-kinase: GCU68_00680.
* Acetate => Acetyl-CoA. ATP + Acetate + CoA <=> AMP + Diphosphate + Acetyl-CoA (R00235, EC 6.2.1.1). Catalysed by acetyl-CoA synthetase: GCU68_02865, GCU68_02200, acs (GCU68_10845), acs (GCU68_10855), GCU68_20025, GCU68_14555, GCU68_20420, GCU68_06290, GCU68_12550.
* 4-Hydroxy-2-oxoglutarate <=> Pyruvate + Glyoxylate (R00470, EC 4.1.3.42). Catalysed by 2-dehydro-3-deoxyphosphogluconate aldolase / (4S)-4-hydroxy-2-oxoglutarate aldolase: eda (GCU68_01080), eda (GCU68_19975).
* N-Formylderivatives => Formate. 10-Formyltetrahydrofolate + H2O <=> Formate + Tetrahydrofolate (R00944, EC 3.5.1.10). Catalysed by formyltetrahydrofolate deformylase: GCU68_09450.

Modules complete in this genome:
* Methylaspartate cycle (M00740)
* Propanoyl-CoA metabolism, propanoyl-CoA => succinyl-CoA (M00741)
* Glycine cleavage system (M00621)
* Pentose bisphosphate pathway (nucleoside degradation), archaea, nucleoside/NMP => 3-PGA/glycerone phosphate (M00968)
